FMN biosynthesis in Scrofimicrobium canadense

Class: Cofactor biosynthesis. Proteins placed by automatic annotation (unreviewed entries).

Sub-pathway: FMN from riboflavin (ATP route)
Step 1 of 1: riboflavin kinase (EC 2.7.1.26); FAD synthase (EC 2.7.7.2). Genes: FYJ24_08960 (A0A6N7W679)
  riboflavin + ATP = FMN + ADP + H(+) [RHEA:14357]
  FMN + ATP + H(+) = FAD + diphosphate [RHEA:17237]
